[2Fe-2S] iron-sulfur cluster biosynthesis

Organism: Coccomyxa subellipsoidea C-169
Source: CsubellipsoideaCyc 1.0 (computationally predicted pathway/genome database)

Identifier: PWY-7250
Synonyms: [Fe-S] cluster biosynthesis; [2Fe-2S] cluster biosynthesis
Pathway class: Cofactor, Carrier, and Vitamin Biosynthesis
Evidence: computational

Summary:
Supporting evidence for this pathway in Coccomyxa subellipsoidea C-169: This pathway is on the list of Accept-If-Predicted Pathways, which includes pathways that are present widely throughout the plant kingdom. 

Summary from MetaCyc:

General Background

Iron-sulfur (Fe-S) clusters are cofators of iron-sulfur proteins and consist of a cluster of two to four iron atoms linked to sulfides, some of which are cysteine residues of the protein.

Several cluster types have been described, including a [2Fe-2S] iron-sulfur cluster, a [3Fe-3S] iron-sulfur cluster, a [3Fe-4S] iron-sulfur cluster and a [4Fe-4S] iron-sulfur cluster. The [3Fe-4S] cluster is relatively rare, and 3Fe/4Fe interconversion may occur with minimal protein reorganization. In another type of Fe-S cluster, known as a Rieske [2Fe-2S] iron-sulfur cluster, two of the 4 cysteine residues that are coordinated with the iron atoms in regular a [2Fe-2S] iron-sulfur cluster are substituted by histidine residues. Although the clusters contain several iron atoms, each one usually transfers only one electron, so, for example, a protein with two [4Fe-4S] clusters will usually transfer two electrons.

Small electron transfer proteins that contain only [2Fe-2S] or [4Fe-4S] clusters are called ferredoxins. When Fe-S clusters occur in larger (and sometimes membrane-bound) proteins together with other prosthetic groups and/or metal cofactors, the proteins are designated as complex Fe-S proteins. 

In addition to their roles in electron transfer reactions, Fe-S clusters are also known to participate in the activation of substrates, the stabilization of radicals and structures, the protection of proteins from enzymes and the storage of iron and sulfur. In addition, they act as sensors of iron, dioxygen, the superoxide ion, and possibly nitric oxide, and participate in gene expression [PMID 16466637].

About This Pathway

The biosynthesis of Fe-S clusters in a living cell is a highly evolved process, requiring the assistance of complex assemblies of proteins. At present, three different biogenesis systems have been identified. The ISC (iron-sulfur cluster) system, which is present in α-, β-, and γ-proteobacteria as well as in mitochondria of eukaryotes, the SUF (sulfur mobilization) system, which is found in a wide range of bacteria (including cyanobacteria), archaea, and plastids of plants, and the NIF (nitrogen fixation) system, which is used in the synthesis of nitrogenase, but also occurs in nondiazotrophic ε-proteobacteria. It should be noted that the mitochondrial ISC system comprises more proteins than in bacteria, but the underlying mechanistic principles are analogous. This pathway is modeled after the bacterial ISC system.

All three systems have in common two key proteins - an [L-cysteine desulfurase] (IscS/HS01304, SufS or NifS) and a scaffold protein (IscU, SufU or NifU). Cysteine desulfurase is a pyridoxal-phosphate-dependent enzyme that converts the amino-acid L-cysteine to L-alanine, liberating a sulfur atom that is covalently bound as a persulfide at a conserved Cys residue of the enzyme. The scaffold protein, which also contains Cys residues, serves as a platform for the assembly of Fe-S clusters. The scaffold protein exists in equilibrium between two conformational states: a more structured state (S) and a partially disordered state (D) [PMID 12909018, 14688265, 19492851]. 

The process begins when the cysteine desulfurase binds to the scaffold protein in its disordered state [PMID 22203963]. Sulfur atoms are transferred by the desulfurase from L-cysteine to the cysteine side chains of the scaffold protein, forming persulfides [PMID 11577100].

The process continues with the addition of two iron atoms, and the iron and sulfur atoms rearrange to form a [2Fe–2S] cluster. The newly-formed cluster stabilizes the scaffold protein, transforming it to its structured state [PMID 23333622]. The process of iron addition is not well understood. The protein frataxin (CyaY in bacteria, G3O-29519 in yeast, FXN in humans) is essential for the process, and may act as a metallochaperone, but its weak iron binding activity and other observations suggest that its main role may be to maintain iron homeostasis under oxidative stress [PMID 20956517, 19932164, 20522547]. Another candidate for iron delivery is EG12132, which has a strong binding activity for mononuclear iron, and has been shown to provide iron to the scaffold protein IscU in the presence of IscS and L-cysteine [PMID 14720122, 15828873, 16877383].

The next steps involve chaperone proteins. The first one, also known as a co-chaperone (HscB in Escherichia coli) binds to the scaffold protein, causing the cysteine desulfurase to fall off. The co-chaperone-scaffold protein complex then binds to another chaperone (HscA), which is an ATPase with a bound ATP molecule.

At this point the complex is ready to transfer its [2Fe–2S] cluster to a receipient. When a suitable acceptor protein approaches the complex one or two of its thiol groups attack the cluster iron atoms, liberating one or two of the scaffold protein cluster ligands and leading to a conformational change in the co-chaperone that activates the ATPase activity of the main chaperone. Cleavage of the bound ATP leads to an additional conformational change that results in a fundumental change [PMID 11053447, 15485839]. A binding site on the ligand binding domain of the chaperone protein opens up and binds the scaffold protein in its disordered state. The conversion of the scaffold protein to its disordered state releases both the Fe-S cluster, which moves to the acceptor protein, and the co-chaperone. 

The last step shown in the pathway is the exchange of the bound ADP for ATP, which restores the chaperone to its active state and releases the scaffold protein, both of which become ready to take part in the next cycle [PMID 23333622].

About [4Fe-4S] clusters biosynthesis

While less is known about the synthesis of [4Fe-4S] clusters, it seems that they are formed on the same scaffold proteins that are used for [2Fe-2S] clusters synthesis. These proteins are dimeric, and since a [2Fe-2S] cluster is formed within a single subunit, a dimeric scaffold protein can form two such clusters. Some evidence suggests that [4Fe-4S] clusters are formed at the subunit interface, involving two electron reductive coupling of the two adjacent [2Fe-2S] clusters [PMID 19021507].

The NfuA protein has been proposed to be an intermediate [4Fe-4S] cluster carrier or chaperone for clusters assembled on IscU [PMID 18339629] or act as a scaffold protein itself in some species [PMID 15031412, 15361144]. The presence of EG12130 and EG12131 had no effect on the rate of [4Fe-4S] cluster transfer from G7324 to apo aconitase, suggesting different conformations for the [2Fe-2S] and [4Fe-4S] cluster-bound forms of IscU, with only the former having the ability to interact productively with HscA [PMID 17506526].

Steps:
1. an [L-cysteine desulfurase] + L-cysteine => an S-sulfanyl-[L-cysteine desulfurase] + L-alanine (EC 2.8.1.7; RXN-15881)
   enzyme: cysteine desulfurase, encoded by 14927; evidence: computational
2. an S-sulfanyl-[L-cysteine desulfurase] + a [disordered-form [Fe-S] cluster scaffold protein] => an S-sulfanyl-[cysteine desulfurase]-[disordered-form scaffold protein] complex (RXN-14381)
   no enzyme is linked to this step in the database
3. an S-sulfanyl-[cysteine desulfurase]-[disordered-form scaffold protein] complex => a [cysteine desulfurase]-S-sulfanyl-[disordered-form scaffold protein] complex (EC 2.8.1.7; RXN-14384)
   no enzyme is linked to this step in the database
4. a [cysteine desulfurase]-S-sulfanyl-[disordered-form scaffold protein] complex + L-cysteine => an S-sulfanyl-[cysteine desulfurase]-S-sulfanyl-[disordered-form scaffold protein] complex + L-alanine (EC 2.8.1.7; RXN-14385)
   no enzyme is linked to this step in the database
5. an S-sulfanyl-[cysteine desulfurase]-S-sulfanyl-[disordered-form scaffold protein] complex => a [cysteine desulfurase]-(S-sulfanyl)2-[disordered-form scaffold protein] complex (EC 2.8.1.7; RXN-14386)
   no enzyme is linked to this step in the database
6. a [cysteine desulfurase]-(S-sulfanyl)2-[disordered-form scaffold protein] complex + 2 Fe3+ => a [cysteine desulfurase]-[scaffold protein-(2Fe-2S)] complex (RXN-14387)
   enzyme: frataxin, encoded by 19698; evidence: computational
7. a [cysteine desulfurase]-[scaffold protein-(2Fe-2S)] complex + an [Fe-S cluster biosynthesis co-chaperone] => a [co-chaperone]-[scaffold protein-(2Fe-2S)] complex + an [L-cysteine desulfurase] (RXN-14388)
   no enzyme is linked to this step in the database
8. a [co-chaperone]-[scaffold protein-(2Fe-2S)] complex + an [Fe-S cluster biosynthesis chaperone]-ATP => a [chaperone-ATP]-[co-chaperone]-[scaffold protein-(2Fe-2S)] complex (RXN-14389)
   no enzyme is linked to this step in the database
9. a [chaperone-ATP]-[co-chaperone]-[scaffold protein-(2Fe-2S)] complex + an apo-iron-sulfur protein => a [chaperone-ADP]-[disordered-form scaffold protein] complex + an [Fe-S cluster biosynthesis co-chaperone] + an [2Fe-2S] cluster protein + phosphate (RXN-14390)
   no enzyme is linked to this step in the database
10. a [chaperone-ADP]-[disordered-form scaffold protein] complex + ATP => an [Fe-S cluster biosynthesis chaperone]-ATP + a [disordered-form [Fe-S] cluster scaffold protein] + ADP (EC 3.6.4; RXN-14391)
   no enzyme is linked to this step in the database

Genes (2): 14927, 19698
